AMP biosynthesis via de novo pathway in Tetraodon nigroviridis

Class: Purine metabolism. Proteins placed by automatic annotation (unreviewed entries).

Sub-pathway: AMP from IMP
Step 1 of 2: adenylosuccinate synthase (EC 6.3.4.4). Genes: ENSTNIG00000010787.1 (H3CZM5), ENSTNIG00000016999.1 (H3DHY0), ENSTNIG00000017457.1 (H3DJA4)
  IMP + L-aspartate + GTP = N(6)-(1,2-dicarboxyethyl)-AMP + GDP + phosphate + 2 H(+) [RHEA:15753]
Step 2 of 2: adenylosuccinate lyase (EC 4.3.2.2). Genes: ENSTNIG00000011497.1 (H3D1Q6)
  (2S)-2-[5-amino-1-(5-phospho-beta-D-ribosyl)imidazole-4-carboxamido]succinate = 5-amino-1-(5-phospho-beta-D-ribosyl)imidazole-4-carboxamide + fumarate [RHEA:23920]
  N(6)-(1,2-dicarboxyethyl)-AMP = fumarate + AMP [RHEA:16853]
